Multi-process regulation > TOR (Target Of Rapamycin) signalling > TOR kinase substrates
Carpinus fangiana, MapMan bin assignment (PLAZA 5.0)

Identifier: 27.10.2
Parent bin: Multi-process regulation > TOR (Target Of Rapamycin) signalling
Child terms with annotated genes: Multi-process regulation > TOR (Target Of Rapamycin) signalling > TOR kinase substrates > TOR-dependent ribosomal protein S6 kinase (S6K) (4); Multi-process regulation > TOR (Target Of Rapamycin) signalling > TOR kinase substrates > S6K-dependent protein translation regulator (MRF) (1)

Multi-process regulation > TOR (Target Of Rapamycin) signalling > TOR kinase substrates > TOR-dependent ribosomal protein S6 kinase (S6K) (4):
- Cfa017014
- Cfa019039
- Cfa024796
- Cfa026663

Multi-process regulation > TOR (Target Of Rapamycin) signalling > TOR kinase substrates > S6K-dependent protein translation regulator (MRF) (1):
Cfa018905
